Ubiquinone biosynthesis in Duganella callida

Class: Cofactor biosynthesis. Proteins placed by automatic annotation (unreviewed entries).

Member: chorismate lyase (EC 4.1.3.40). Genes: ubiC (E4L98_19730, A0A4Y9S857)
  chorismate = 4-hydroxybenzoate + pyruvate [RHEA:16505]
Member: 4-hydroxybenzoate polyprenyltransferase (EC 2.5.1.39). Genes: ubiA (E4L98_09705, A0A4Y9SIG1)
  all-trans-octaprenyl diphosphate + 4-hydroxybenzoate = 4-hydroxy-3-(all-trans-octaprenyl)benzoate + diphosphate [RHEA:27782]
Member: 2-methoxy-6-polyprenyl-1,4-benzoquinol methylase (EC 2.1.1.201); demethylmenaquinone methyltransferase (EC 2.1.1.163). Genes: ubiE (E4L98_28355, A0A4Y9S1H8)
  a 2-methoxy-6-(all-trans-polyprenyl)benzene-1,4-diol + S-adenosyl-L-methionine = a 5-methoxy-2-methyl-3-(all-trans-polyprenyl)benzene-1,4-diol + S-adenosyl-L-homocysteine + H(+) [RHEA:28286]
  a 2-demethylmenaquinol + S-adenosyl-L-methionine = a menaquinol + S-adenosyl-L-homocysteine + H(+) [RHEA:42640]
Member: 4-hydroxy-3-polyprenylbenzoate decarboxylase (EC 4.1.1.98). Genes: ubiD (E4L98_03445, A0A4Y9STF2)
  a 4-hydroxy-3-(all-trans-polyprenyl)benzoate + H(+) = a 2-(all-trans-polyprenyl)phenol + CO2 [RHEA:41680]
Member: 3-demethylubiquinol 3-O-methyltransferase (EC 2.1.1.64); 2-polyprenyl-6-hydroxyphenol methylase (EC 2.1.1.222). Genes: ubiG (E4L98_17270, A0A4Y9SAA4)
  a 3-demethylubiquinol + S-adenosyl-L-methionine = a ubiquinol + S-adenosyl-L-homocysteine + H(+) [RHEA:44380]
  a 3-(all-trans-polyprenyl)benzene-1,2-diol + S-adenosyl-L-methionine = a 2-methoxy-6-(all-trans-polyprenyl)phenol + S-adenosyl-L-homocysteine + H(+) [RHEA:31411]
Member: 3-demethoxyubiquinol 3-hydroxylase (EC 1.14.99.60). Genes: coq7 (E4L98_00740, A0A4Y9SXU2)
  a 5-methoxy-2-methyl-3-(all-trans-polyprenyl)benzene-1,4-diol + AH2 + O2 = a 3-demethylubiquinol + A + H2O [RHEA:50908]
Other members. Genes: ubiK (E4L98_19625, A0A4Y9S8G2), E4L98_11320 (A0A4Y9SKN6), E4L98_10850 (A0A4Y9SKV4), ubiJ (E4L98_02035, A0A4Y9SUQ6), ubiB (E4L98_02030, A0A4Y9SYK2)
